Predicted complex NVJ2-SEC66-SEC72
Organism: Saccharomyces cerevisiae S288C
Complex Portal accession: CPX-27665

Components:
- SEC66 (Translocation protein SEC66, UniProt P33754)
- SEC72 (Translocation protein SEC72, UniProt P39742)
- NVJ2 (Nucleus-vacuole junction protein 2, UniProt Q06833)

Evidence: machine learning method evidence used in automatic assertion (ECO:0008004)